NAD(+) biosynthesis in Paraburkholderia largidicola

Class: Cofactor biosynthesis. Proteins placed by automatic annotation (unreviewed entries).

Sub-pathway: iminoaspartate from L-aspartate (dehydrogenase route)
Step 1 of 1: aspartate dehydrogenase (EC 1.4.1.21). Genes: nadX (PPGU16_49820, A0A7I8BTS3)
  L-aspartate + NADP(+) + H2O = oxaloacetate + NH4(+) + NADPH + H(+) [RHEA:11784]
  L-aspartate + NAD(+) + H2O = oxaloacetate + NH4(+) + NADH + H(+) [RHEA:11788]

Sub-pathway: iminoaspartate from L-aspartate (oxidase route)
Step 1 of 1: L-aspartate oxidase (EC 1.4.3.16). Genes: nadB (PPGU16_06380, A0A7I8BH64)
  L-aspartate + O2 = iminosuccinate + H2O2 [RHEA:25876]

Sub-pathway: nicotinate D-ribonucleotide from nicotinate
Step 1 of 1: nicotinate phosphoribosyltransferase (EC 6.3.4.21). Genes: pncB (PPGU16_08830, A0A7I8BGM5)
  5-phospho-alpha-D-ribose 1-diphosphate + nicotinate + ATP + H2O = nicotinate beta-D-ribonucleotide + ADP + phosphate + diphosphate [RHEA:36163]

Sub-pathway: quinolinate from L-kynurenine
Step 2 of 3: kynureninase (EC 3.7.1.3). Genes: kynU (PPGU16_05430, A0A7I8BFS6)
  3-hydroxy-L-kynurenine + H2O = 3-hydroxyanthranilate + L-alanine + H(+) [RHEA:25143]
  L-kynurenine + H2O = anthranilate + L-alanine + H(+) [RHEA:16813]

Sub-pathway: quinolinate from iminoaspartate
Step 1 of 1: quinolinate synthase (EC 2.5.1.72). Genes: nadA (PPGU16_06360, A0A7I8BGX0)
  iminosuccinate + dihydroxyacetone phosphate = quinolinate + phosphate + 2 H2O + H(+) [RHEA:25888]

Sub-pathway: nicotinate D-ribonucleotide from quinolinate
Step 1 of 1: nicotinate-nucleotide diphosphorylase (carboxylating) (EC 2.4.2.19). Genes: nadC (PPGU16_06370, A0A7I8BH92)
  nicotinate beta-D-ribonucleotide + CO2 + diphosphate = quinolinate + 5-phospho-alpha-D-ribose 1-diphosphate + 2 H(+) [RHEA:12733]

Sub-pathway: deamido-NAD(+) from nicotinate D-ribonucleotide
Step 1 of 1: nicotinate-nucleotide adenylyltransferase (EC 2.7.7.18). Genes: nadD (PPGU16_22630, A0A7I8BKD7)
  nicotinate beta-D-ribonucleotide + ATP + H(+) = deamido-NAD(+) + diphosphate [RHEA:22860]

Sub-pathway: NAD(+) from deamido-NAD(+) (L-Gln route)
Step 1 of 1: NAD(+) synthase (glutamine-hydrolyzing) (EC 6.3.5.1). Genes: nadE_1 (PPGU16_23610, A0A7I8BKN5)
  deamido-NAD(+) + L-glutamine + ATP + H2O = L-glutamate + AMP + diphosphate + NAD(+) + H(+) [RHEA:24384]

Sub-pathway: NAD(+) from deamido-NAD(+) (ammonia route)
Step 1 of 1: NAD(+) synthase (EC 6.3.1.5). Genes: nadE_2 (PPGU16_32970, A0A7I8BQ61)
  deamido-NAD(+) + NH4(+) + ATP = AMP + diphosphate + NAD(+) + H(+) [RHEA:21188]
